Predicted complex KRABD4-KRABD5-TRIM28-ZNF124 and others
Organism: Homo sapiens
Complex Portal accession: CPX-19250

Components:
- TRIM28 (Transcription intermediary factor 1-beta, UniProt Q13263)
- ZNF124 (Zinc finger protein 124, UniProt Q15973)
- ZNF674 (Zinc finger protein 674, UniProt Q2M3X9)
- ZNF585B (Zinc finger protein 585B, UniProt Q52M93)
- KRABD4 (KRAB domain-containing protein 4, UniProt Q5JUW0)
- KRABD5 (KRAB domain-containing protein 5, UniProt Q7Z2F6)

hu.MAP: huMAP3_07284.1
Evidence: machine learning method evidence used in automatic assertion (ECO:0008004)